Organism: Pseudomonas brassicacearum. Proteins placed by automatic annotation (unreviewed entries).

Sub-pathway: CMP-3-deoxy-D-manno-octulosonate from 3-deoxy-D-manno-octulosonate and CTP
Step 1 of 1: 3-deoxy-manno-octulosonate cytidylyltransferase (EC 2.7.7.38). Genes: kdsB (BK659_00190, A0A423HDF4), kdsB (BK660_07120, A0A423IC60)
  3-deoxy-alpha-D-manno-oct-2-ulosonate + CTP = CMP-3-deoxy-beta-D-manno-octulosonate + diphosphate [RHEA:23448]

Pathway: CMP-3-deoxy-D-manno-octulosonate biosynthesis (nucleotide-sugar biosynthesis) in Pseudomonas brassicacearum.
